MapMan bin: Chromatin organisation > post-translational histone modification > histone lysine methylation > JmjC group histone demethylase activities > histone demethylase (PKDM12)
Species: Davidia involucrata
Database: MapMan bin assignment (PLAZA 5.0)
Identifier: 12.3.3.8.8
Parent bin: Chromatin organisation > post-translational histone modification > histone lysine methylation > JmjC group histone demethylase activities

Genes assigned to this bin (1):
- Dinv36300
